Organism: Magnolia biondii
Source: MapMan bin assignment (PLAZA 5.0)

Genes assigned to this bin (3):
- MBI01_g39979_MAGBIO
- MBI04_g19162_MAGBIO
- MBI16_g36557_MAGBIO

MapMan bin: Vesicle trafficking > post-Golgi trafficking > vacuolar protein sorting > regulatory factor (COV1)
Identifier: 22.3.3.3
Parent bin: Vesicle trafficking > post-Golgi trafficking > vacuolar protein sorting
